DNA replication - Borrelia miyamotoi CT14D4
KEGG pathway bmiy03030
Organism: Borrelia miyamotoi CT14D4 (Prokaryotes > Bacteria > Spirochaetota > Borrelia)
Projected from a reference pathway through KEGG orthologs, so not all of it need apply to this organism.
Class: Genetic Information Processing > Replication and repair

A complex network of interacting proteins and enzymes is required for DNA replication. Generally, DNA replication follows a multistep enzymatic pathway. At the DNA replication fork, a DNA helicase (DnaB or MCM complex) precedes the DNA synthetic machinery and unwinds the duplex parental DNA in cooperation with the SSB or RPA. On the leading strand, replication occurs continuously in a 5 to 3 direction, whereas on the lagging strand, DNA replication occurs discontinuously by synthesis and joining of short Okazaki fragments. In prokaryotes, the leading strand replication apparatus consists of a DNA polymerase (pol III core), a sliding clamp (beta), and a clamp loader (gamma delta complex). The DNA primase (DnaG) is needed to form RNA primers. Normally, during replication of the lagging-strand DNA template, an RNA primer is removed either by an RNase H or by the 5 to 3 exonuclease activity of DNA pol I, and the DNA ligase joins the Okazaki fragments. In eukaryotes, three DNA polymerases (alpha, delta, and epsilon) have been identified. DNA primase forms a permanent complex with DNA polymerase alpha. PCNA and RFC function as a clamp and a clamp loader. FEN 1 and RNase H1 remove the RNA from the Okazaki fragments and DNA ligase I joins the DNA.

## Genes
  RJ61_02825: DNA polymerase III subunit alpha [K02337; EC 2.7.7.7]
  RJ61_02265: DNA polymerase III subunits gamma and tau [K02343; EC 2.7.7.7]
  RJ61_03785: DNA polymerase III subunit gamma/tau [K02343; EC 2.7.7.7]
  RJ61_02220: DNA polymerase III subunit delta [K02340; EC 2.7.7.7]
  RJ61_02125: DNA polymerase III subunit beta [K02338; EC 2.7.7.7]
  RJ61_00535: DNA helicase [K02314; EC 5.6.2.3]
  RJ61_03505: DNA primase [K02316; EC 2.7.7.101]
  RJ61_00550: single-stranded DNA-binding protein [K03111]
  rnhB (RJ61_00220): ribonuclease HII [K03470; EC 3.1.26.4]
  RJ61_02690: DNA polymerase I [K02335; EC 2.7.7.7]
  ligA (RJ61_02710): NAD-dependent DNA ligase LigA [K01972; EC 6.5.1.2]
